LPS lipid A biosynthesis in Bradyrhizobium canariense

Class: Bacterial outer membrane biogenesis. Proteins placed by automatic annotation (unreviewed entries).

Member: glucosamine-1-phosphate N-acetyltransferase (EC 2.3.1.157); UDP-N-acetylglucosamine diphosphorylase (EC 2.7.7.23). Genes: glmU (SAMN05444158_1298, A0A1H1Q7K4)
  alpha-D-glucosamine 1-phosphate + acetyl-CoA = N-acetyl-alpha-D-glucosamine 1-phosphate + CoA + H(+) [RHEA:13725]
  N-acetyl-alpha-D-glucosamine 1-phosphate + UTP + H(+) = UDP-N-acetyl-alpha-D-glucosamine + diphosphate [RHEA:13509]
Member: UDP-3-O-(3-hydroxymyristoyl)glucosamine N-acyltransferase (EC 2.3.1.191). Genes: lpxD (SAMN05444158_0028, A0A1H1M0M2), lpxD (SAMN05444158_4012, A0A1H1WWK4)
  a UDP-3-O-[(3R)-3-hydroxyacyl]-alpha-D-glucosamine + a (3R)-hydroxyacyl-[ACP] = a UDP-2-N,3-O-bis[(3R)-3-hydroxyacyl]-alpha-D-glucosamine + holo-[ACP] + H(+) [RHEA:53836]
Member: lipid-A-disaccharide synthase (EC 2.4.1.182). Genes: lpxB (SAMN05444158_1124, A0A1H1PRS7)
  a lipid X + a UDP-2-N,3-O-bis[(3R)-3-hydroxyacyl]-alpha-D-glucosamine = a lipid A disaccharide + UDP + H(+) [RHEA:67828]
